A KEGG organism pathway
Organism: Phenylobacterium parvum (Prokaryotes > Bacteria > Alphaproteobacteria > Phenylobacterium)
Projected from a reference pathway through KEGG orthologs, so not all of it need apply to this organism.
Only part of this genome's gene assignments is listed here.

Interactions and regulation (reference wiring, genes placed by orthology)
Potassium cation is linked to HYN04_03430 [envZ] (relation type not given).

Genes
ccoN (HYN04_12125): cytochrome c oxidase cbb3-type subunit I [K00404; EC 7.1.1.9]
ccoO (HYN04_12120): cytochrome c oxidase cbb3-type subunit II [K00405]
ccoP (HYN04_12110): cytochrome c oxidase cbb3-type subunit III [K00406]
petA (HYN04_03355): ubiquinol-cytochrome c reductase iron-sulfur subunit [K00411; EC 7.1.1.8]
HYN04_02185: acetyl-CoA acetyltransferase [K00626; EC 2.3.1.9]
HYN04_05370: acetyl-CoA C-acyltransferase [K00626; EC 2.3.1.9]
HYN04_09235: acetyl-CoA C-acyltransferase [K00626; EC 2.3.1.9]
HYN04_10840: thiolase domain-containing protein [K00626; EC 2.3.1.9]
HYN04_11735: acetyl-CoA C-acetyltransferase [K00626; EC 2.3.1.9]
glnA (HYN04_07265): type I glutamate--ammonia ligase [K01915; EC 6.3.1.2]
HYN04_10015: glutamine synthetase [K01915; EC 6.3.1.2]
HYN04_10050: glutamine synthetase [K01915; EC 6.3.1.2]
HYN04_01460: phosphate ABC transporter substrate-binding protein [K02040]
HYN04_08725: flagellin [K02406]
motA (HYN04_10100): flagellar motor stator protein MotA [K02556]
rpoN (HYN04_00530): RNA polymerase sigma-54 factor [K03092]
HYN04_03430: two-component sensor histidine kinase [K07638; EC 2.7.13.3]
phoB (HYN04_10540): two-component system, OmpR family, phosphate regulon response regulator PhoB [K07657]
HYN04_05285: cytochrome c family protein [K08738]
HYN04_09460: sigma-54-dependent Fis family transcriptional regulator [K10943]
HYN04_02820: dicarboxylate/amino acid:cation symporter [K11103]
HYN04_08410: hypothetical protein [K12340]
HYN04_01355: response regulator [K13589]
fixJ (HYN04_08270): two-component system, LuxR family, response regulator FixJ [K14987]
HYN04_04905: hybrid sensor histidine kinase/response regulator [K20974; EC 2.7.13.3]
HYN04_10755: hybrid sensor histidine kinase/response regulator [K20974; EC 2.7.13.3]

The pathway described above: Two-component system - Phenylobacterium parvum
KEGG pathway phb02020
Class: Environmental Information Processing > Signal transduction
